# O-Antigen nucleotide sugar biosynthesis - Mycetocola spongiae
KEGG pathway mspo00541
Organism: Mycetocola spongiae (Prokaryotes > Bacteria > Actinomycetota > Mycetocola)
The steps and any description are KEGG's general ones. This genome's genes are matched to them by orthology.
Class: Metabolism > Glycan biosynthesis and metabolism

dTDP-L-Rha biosynthesis, Glc-1P => dTDP-L-Rha (module M00793, complete in this genome)
1. D-Glucose 1-phosphate => dTDP-glucose. dTTP + D-Glucose 1-phosphate <=> Diphosphate + dTDP-glucose (R02328, EC 2.7.7.24). Catalysed by glucose-1-phosphate thymidylyltransferase: rfbA (KXZ72_06775).
2. dTDP-glucose => dTDP-4-oxo-6-deoxy-D-glucose. dTDP-glucose <=> dTDP-4-oxo-6-deoxy-D-glucose + H2O (R06513, EC 4.2.1.46). Catalysed by dTDP-glucose 4,6-dehydratase: rfbB (KXZ72_07875).
3. dTDP-4-oxo-6-deoxy-D-glucose <=> dTDP-4-dehydro-beta-L-rhamnose (R06514, EC 5.1.3.13). Catalysed by dTDP-4-dehydrorhamnose 3,5-epimerase: KXZ72_06780.
4. dTDP-4-dehydro-beta-L-rhamnose => dTDP-L-rhamnose. dTDP-L-rhamnose + NADP+ <=> dTDP-4-dehydro-beta-L-rhamnose + NADPH + H+ (R02777, EC 1.1.1.133). Catalysed by dTDP-4-dehydrorhamnose reductase: rfbD (KXZ72_06805).

Further reactions
UDP-glucose => UDP-glucuronate. UDP-glucose + H2O + 2 NAD+ <=> UDP-glucuronate + 2 NADH + 2 H+ (R00286, EC 1.1.1.22). Catalysed by UDPglucose 6-dehydrogenase: KXZ72_07470.
UDP-N-acetyl-2-amino-2-deoxy-D-glucuronate => UDP-2-acetamido-2-deoxy-alpha-D-ribo-hex-3-uluronate. UDP-N-acetyl-2-amino-2-deoxy-D-glucuronate + NAD+ <=> UDP-2-acetamido-2-deoxy-alpha-D-ribo-hex-3-uluronate + NADH + H+ (R10140, EC 1.1.1.335). Catalysed by UDP-N-acetyl-2-amino-2-deoxyglucuronate dehydrogenase: KXZ72_13600.
dTDP-4-oxo-6-deoxy-D-glucose => dTDP-4-amino-4,6-dideoxy-D-galactose. dTDP-4-amino-4,6-dideoxy-D-galactose + 2-Oxoglutarate <=> dTDP-4-oxo-6-deoxy-D-glucose + L-Glutamate (R04438, EC 2.6.1.59). Catalysed by dTDP-4-amino-4,6-dideoxygalactose transaminase: rffA (KXZ72_03210).
D-Mannose 1-phosphate <=> GDP-mannose. GTP + D-Mannose 1-phosphate <=> Diphosphate + GDP-mannose (R00885, EC 2.7.7.13). Catalysed by mannose-1-phosphate guanylyltransferase: KXZ72_07055.
D-Glucose 1-phosphate <=> UDP-glucose. UTP + D-Glucose 1-phosphate <=> Diphosphate + UDP-glucose (R00289, EC 2.7.7.9). Catalysed by UTP--glucose-1-phosphate uridylyltransferase: galU (KXZ72_13035).
N-Acetyl-alpha-D-glucosamine 1-phosphate => UDP-N-acetyl-alpha-D-glucosamine. UTP + N-Acetyl-alpha-D-glucosamine 1-phosphate <=> Diphosphate + UDP-N-acetyl-alpha-D-glucosamine (R00416, EC 2.7.7.23). Catalysed by bifunctional UDP-N-acetylglucosamine pyrophosphorylase / glucosamine-1-phosphate N-acetyltransferase: glmU (KXZ72_13485).

Other genes on the map
manA (KXZ72_06665): mannose-6-phosphate isomerase, class I [K01809; EC 5.3.1.8]
KXZ72_06630: phosphomannomutase/phosphoglucomutase [K01840; EC 5.4.2.8]
KXZ72_07020: phospho-sugar mutase [K01840; EC 5.4.2.8]

Modules complete in this genome
dTDP-L-Rha biosynthesis, Glc-1P => dTDP-L-Rha (M00793)
